RNA biosynthesis > organelle machinery > RNA polymerase activities > plastid-encoded RNA polymerase (PEP) complex > regulatory co-factor components > component TAC18
Cenchrus purpureus, MapMan bin assignment (PLAZA 5.0)

Identifier: 15.6.1.2.3.8
Parent bin: RNA biosynthesis > organelle machinery > RNA polymerase activities > plastid-encoded RNA polymerase (PEP) complex > regulatory co-factor components

Genes assigned to this bin (1):
- GWHGAORA052641
